iNP636 (nhungpham1707/Cutaneo_GEM): Reactions with no subsystem (part 2 of 4)
Organism: Cutaneotrichosporon curvatum
812 reactions and 434 genes.

reaction | equation | compartment | EC | gene rule | PMID
thiazole phosphate synthesis (xylulose 5-phosphate) | D-xylulose 5-phosphate + L-glycine + L-cysteine + O-acetyl-L-homoserine + H+ → 4-methyl-5-(2-phosphonooxyethyl)thiazole + acetate + ammonium + CO2 + gamma-aminobutyrate + pyruvate + 3 H2O | [cytoplasm] | - | - | -
homocysteine S-methyltransferase | L-homocysteine + S-adenosyl-L-methionine → L-methionine + S-adenosyl-L-homocysteine + H+ | [cytoplasm] | - | g7088.t1 | -
O-acetylhomoserine (thiol)-lyase | methanethiol + O-acetyl-L-homoserine → acetate + L-methionine + H+ | [cytoplasm] | - | g3844.t1 | -
O-acetylhomoserine (thiol)-lyase | hydrogen sulfide + O-acetyl-L-homoserine → acetate + L-homocysteine + H+ | [cytoplasm] | - | g3844.t1 | -
malate synthase | acetyl-CoA + glyoxylate + H2O → (S)-malate + CoA + H+ | [cytoplasm] | - | g1643.t1 | -
fumarase | fumarate + H2O ⇌ (S)-malate | [cytoplasm] | - | g5273.t1 | -
N-acetylglucosamine-6-phosphate synthase | acetyl-CoA + alpha-D-glucosamine 6-phosphate ⇌ CoA + N-acetyl-D-glucosamine 6-phosphate + H+ | [cytoplasm] | - | g1494.t1 | -
NatC acetylation | acetyl-CoA + protein with N-terminal(Met-Glu) ⇌ CoA + acetylated protein with terminal(Met-Glu) | [cytoplasm] | - | g6996.t1 and g5670.t1 | -
NatC acetylation | acetyl-CoA + protein with N-terminal(Met-Ile) ⇌ CoA + acetylated protein with terminal(Met-Ile) | [cytoplasm] | - | g6996.t1 and g5670.t1 | -
NatC acetylation | acetyl-CoA + protein with N-terminal(Met-Leu) ⇌ CoA + acetylated protein with terminal(Met-Leu) | [cytoplasm] | - | g6996.t1 and g5670.t1 | -
NatC acetylation | acetyl-CoA + protein with N-terminal(Met-Trp) ⇌ CoA + acetylated protein with terminal(Met-Trp) | [cytoplasm] | - | g6996.t1 and g5670.t1 | -
NatC acetylation | acetyl-CoA + protein with N-terminal(Met-Phe) ⇌ CoA + acetylated protein with terminal(Met-Phe) | [cytoplasm] | - | g6996.t1 and g5670.t1 | -
serine O-acetyltransferase | acetyl-CoA + L-serine → CoA + O-acetyl-L-serine | [cytoplasm] | - | - | -
spermidine acetyltransferase | acetyl-CoA + spermidine → CoA + N(1)-acetylspermidine + H+ | [cytoplasm] | - | - | -
isocitrate dehydrogenase (NADP) | isocitrate(3-) + NADP(+) → 2-oxoglutarate + CO2 + NADPH | [cytoplasm] | - | g4275.t1 | -
glutamate synthase (NADH2) | 2-oxoglutarate + L-glutamine + NADH + H+ → 2 L-glutamate + NAD | [cytoplasm] | - | g6131.t1 | -
glutamate decarboxylase | L-glutamate + H+ → CO2 + gamma-aminobutyrate | [cytoplasm] | - | g6315.t1 | -
glutamate dehydrogenase (NAD) | L-glutamate + NAD + H2O → 2-oxoglutarate + ammonium + NADH + H+ | [cytoplasm] | - | g6796.t1 | -
isoleucine transaminase | 2-oxoglutarate + L-isoleucine ⇌ (S)-3-methyl-2-oxopentanoate + L-glutamate | [cytoplasm] | - | g6364.t1 | -
3-methyl-2-oxopentanoate decarboxylase | (S)-3-methyl-2-oxopentanoate + H+ → 2-methylbutanal + CO2 | [cytoplasm] | - | g2852.t1 or g3252.t1 or g175.t1 | -
aldehyde dehydrogenase (2-methylbutanol, NAD) | 2-methylbutanal + NADH + H+ → 2-methylbutanol + NAD + H2O | [cytoplasm] | - | g3968.t1 or g332.t1 or g6352.t1 or g6454.t1 or g2509.t1 or g7069.t1 or g5513.t1 | -
aldehyde dehydrogenase (2-methylbutanol, NADP) | 2-methylbutanal + NADPH + H+ → 2-methylbutanol + NADP(+) | [cytoplasm] | - | g6454.t1 or g1143.t1 or g5680.t1 or g7147.t1 or g6352.t1 or g2509.t1 or g7069.t1 or g5310.t1 or g6921.t1 or g5513.t1 or g4873.t1 or g7069.t1 or g7384.t1 or g6921.t1 or g6921.t1 or g1701.t1 or g7147.t1 or g3545.t1 or g5196.t1 or g7147.t1 or g3624.t1 or g5850.t1 or g2159.t1 or g7151.t1 or g4545.t1 or g5196.t1 | -
L-allo-threonine dehydrogenase | L-allothreonine + NADP(+) ⇌ L-2-amino-3-oxobutanoate + NADPH + H+ | [cytoplasm] | - | g2360.t1 | -
glycine C-acetyltransferase | CoA + L-2-amino-3-oxobutanoate → acetyl-CoA + L-glycine | [cytoplasm] | - | - | -
phosphoribosylglycinamidine synthetase | 5-phosphoribosylamine + ATP + L-glycine ⇌ ADP + 5-phospho-ribosyl-glycineamide + phosphate + H+ | [cytoplasm] | - | g2887.t1 | -
L-2-amino-3-oxobutanoate decarboxylation (spontaneous) | L-2-amino-3-oxobutanoate + H+ → aminoacetone + CO2 | [cytoplasm] | - | - | -
Aminoacetone:oxygen oxidoreductase(deaminating)(flavin-containing) | aminoacetone + oxygen + H2O → ammonium + hydrogen peroxide + methylglyoxal | [cytoplasm] | - | - | -
L-serine dehydrogenase | L-serine + NADP(+) ⇌ L-alpha-formylglycine + NADPH + H+ | [cytoplasm] | - | g2360.t1 | -
methylenetetrahydrofolate dehydrogenase (NADP) | 5,10-methylenetetrahydrofolate(2-) + NADP(+) ⇌ 5,10-methenyl-THF + NADPH + H+ | [cytoplasm] | - | g4612.t1 or g3353.t1 | -
NADP phosphatase | NADP(+) + H2O → NAD + phosphate | [cytoplasm] | - | - | -
sirohydrochlorin dehydrogenase | NADP(+) + precorrin-2 → NADPH + sirohydrochlorin + H+ | [cytoplasm] | - | g5913.t1 | -
sirohydrochlorin ferrochetalase | iron(2+) + sirohydrochlorin → siroheme + 3 H+ | [cytoplasm] | - | g5913.t1 | -
succinate-semialdehyde dehydrogenase (NADP) | NADP(+) + succinic semialdehyde + H2O → NADPH + succinate + 2 H+ | [cytoplasm] | - | g7297.t1 | -
sulfite reductase (NADPH2) | hydrogen sulfide + 3 NADP(+) + 3 H2O ⇌ 3 NADPH + sulphite + 5 H+ | [cytoplasm] | - | g5695.t1 or g5809.t1 | -
glutamine synthetase | ammonium + ATP + L-glutamate → ADP + L-glutamine + phosphate + H+ | [cytoplasm] | - | g3832.t1 | -
anthranilate synthase | chorismate(2-) + L-glutamine → anthranilate + L-glutamate + pyruvate + H+ | [cytoplasm] | - | g1448.t1 and g6382.t1 | -
anthranilate phosphoribosyltransferase | PRPP + anthranilate → pyrophosphate + N-(5-phospho-beta-D-ribosyl)anthranilate | [cytoplasm] | - | g668.t1 | -
phosphoribosylanthranilate isomerase | N-(5-phospho-beta-D-ribosyl)anthranilate → 1-(2-carboxyphenylamino)-1-deoxy-D-ribulose 5-phosphate | [cytoplasm] | - | g6382.t1 | -
indole-3-glycerol-phosphate synthase | 1-(2-carboxyphenylamino)-1-deoxy-D-ribulose 5-phosphate + H+ → 1-C-(indol-3-yl)glycerol 3-phosphate + CO2 + H2O | [cytoplasm] | - | g6382.t1 | -
tryptophan synthase (indoleglycerol phosphate) | 1-C-(indol-3-yl)glycerol 3-phosphate + L-serine → glyceraldehyde 3-phosphate + L-tryptophan + H2O | [cytoplasm] | - | g1235.t1 | -
L-tryptophan:oxygen 2,3-oxidoreductase (decyclizing) | L-tryptophan + oxygen → N-formyl-L-kynurenine | [cytoplasm] | - | g291.t1 | -
N-formyl-L-kynurenine amidohydrolase | N-formyl-L-kynurenine + H2O → formate + L-kynurenine + H+ | [cytoplasm] | - | g1043.t1 | -
kynureninase | L-kynurenine + H2O → anthranilate + L-alanine + H+ | [cytoplasm] | - | g789.t1 | -
8-amino-7-oxononanoate synthase | L-alanine + pimeloyl-CoA ⇌ 8-amino-7-oxononanoate + CO2 + CoA + 4 H+ | [cytoplasm] | - | - | -
alanine glyoxylate aminotransferase | glyoxylate + L-alanine → L-glycine + pyruvate | [cytoplasm] | - | g3058.t1 | -
g-glutamyltransferase | glutathione + L-alanine → L-cysteinylglycine + L-gamma-glutamyl-L-alanine | [cytoplasm] | - | g5186.t1 | -
kynurenine 3-monooxygenase | L-kynurenine + NADPH + oxygen + H+ → 3-hydroxy-L-kynurenine + NADP(+) + H2O | [cytoplasm] | - | g134.t1 | -
3-hydroxy-L-kynurenine hydrolase | 3-hydroxy-L-kynurenine + H2O → 3-hydroxyanthranilate + L-alanine | [cytoplasm] | - | g789.t1 | -
3-hydroxyanthranilate 3,4-dioxygenase | 3-hydroxyanthranilate + oxygen → 2-amino-3-(3-oxoprop-1-enyl)but-2-enedioate + H+ | [cytoplasm] | - | g4061.t1 | -
quinolinate synthase | 2-amino-3-(3-oxoprop-1-enyl)but-2-enedioate → quinolinate(2-) + H+ + H2O | [cytoplasm] | - | - | -
nicotinate-nucleotide diphosphorylase (carboxylating) | PRPP + quinolinate(2-) + 2 H+ → CO2 + pyrophosphate + nicotinic acid D-ribonucleotide | [cytoplasm] | - | g914.t1 | -
tryptophan transaminase | 2-oxoglutarate + L-tryptophan ⇌ indole-3-pyruvate + L-glutamate | [cytoplasm] | - | g7006.t1 or g6741.t1 | -
indole-3-pyruvate decarboxylase | indole-3-pyruvate + H+ ⇌ CO2 + indol-3-ylacetaldehyde | [cytoplasm] | - | g2852.t1 or g3252.t1 or g175.t1 | -
aldehyde dehydrogenase (tryptophol, NAD) | indol-3-ylacetaldehyde + NADH + H+ → NAD + tryptophol + H2O | [cytoplasm] | - | g3968.t1 or g332.t1 or g6352.t1 or g6454.t1 or g2509.t1 or g7069.t1 or g5513.t1 | -
histidinol-phosphate transaminase | 3-(imidazol-4-yl)-2-oxopropyl dihydrogen phosphate + L-glutamate → 2-oxoglutarate + L-histidinol phosphate | [cytoplasm] | - | g2364.t1 | -
L-erythro-4-hydroxyglutamate:2-oxoglutarate aminotransferase | 2-oxoglutarate + erythro-4-hydroxy-L-glutamic acid → 4-hydroxy-2-oxoglutarate(2-) + L-glutamate | [cytoplasm] | - | g6014.t1 | -
leucine transaminase | 2-oxoglutarate + L-leucine ⇌ 4-methyl-2-oxopentanoate + L-glutamate | [cytoplasm] | - | g6364.t1 | -
4-methyl-2-oxopentanoate decarboxylase | 4-methyl-2-oxopentanoate + H+ → 3-methylbutanal + CO2 | [cytoplasm] | - | g3252.t1 or g175.t1 | -
aldehyde dehydrogenase (isoamyl alcohol, NAD) | 3-methylbutanal + NADH + H+ → isoamylol + NAD + H2O | [cytoplasm] | - | g3968.t1 or g332.t1 or g6352.t1 or g6454.t1 or g2509.t1 or g7069.t1 or g5513.t1 | -
aldehyde dehydrogenase (isoamyl alcohol, NADP) | 3-methylbutanal + NADPH + H+ → isoamylol + NADP(+) + H2O | [cytoplasm] | - | g2509.t1 or g6352.t1 or g6454.t1 or g7069.t1 or g5513.t1 | -
phenylalanine transaminase | 2-oxoglutarate + L-phenylalanine ⇌ keto-phenylpyruvate + L-glutamate | [cytoplasm] | - | g7006.t1 or g6741.t1 | -
phenylpyruvate decarboxylase | keto-phenylpyruvate + H+ → CO2 + phenylacetaldehyde | [cytoplasm] | - | g2852.t1 or g3252.t1 or g175.t1 | -
aldehyde dehydrogenase (2-phenylethanol, NAD) | NADH + phenylacetaldehyde + H+ → 2-phenylethanol + NAD + H2O | [cytoplasm] | - | g3968.t1 or g332.t1 or g6352.t1 or g6454.t1 or g2509.t1 or g7069.t1 or g5513.t1 | -
aldehyde dehydrogenase (2-phenylethanol, NADP) | NADPH + phenylacetaldehyde + H+ → 2-phenylethanol + NADP(+) + H2O | [cytoplasm] | - | g2509.t1 or g6352.t1 or g6454.t1 or g7069.t1 or g5513.t1 | -
aldehyde dehydrogenase (phenylacetaldehyde, NAD) | NAD + phenylacetaldehyde + H2O → NADH + phenylacetic acid + H+ | [cytoplasm] | - | g5251.t1 | -
phosphoserine transaminase | 3-phospho-hydroxypyruvate + L-glutamate → 2-oxoglutarate + 3-phospho-serine | [cytoplasm] | - | g6687.t1 | -
ornithine transaminase | 2-oxoglutarate + ornithine → L-glutamate + L-glutamic 5-semialdehyde | [cytoplasm] | - | g1956.t1 | -
tyrosine transaminase | 3-(4-hydroxyphenyl)pyruvate + L-glutamate → 2-oxoglutarate + L-tyrosine | [cytoplasm] | - | g7006.t1 or g6741.t1 | -
taurine dioxygenase | 2-oxoglutarate + oxygen + taurine → aminoacetaldehyde + CO2 + succinate + sulphite + H+ | [cytoplasm] | - | g5598.t1 | -
valine transaminase | 2-oxoglutarate + L-valine ⇌ 3-methyl-2-oxobutanoate + L-glutamate | [cytoplasm] | - | g6364.t1 | -
3-methyl-2-oxobutanoate decarboxylase | 3-methyl-2-oxobutanoate + H+ → CO2 + isobutyraldehyde | [cytoplasm] | - | g2852.t1 | -
aldehyde dehydrogenase (isobutyl alcohol, NAD) | isobutyraldehyde + NADH + H+ → isobutanol + NAD + H2O | [cytoplasm] | - | g3968.t1 or g332.t1 or g6352.t1 or g6454.t1 or g2509.t1 or g7069.t1 or g5513.t1 | -
aldehyde dehydrogenase (isobutyl alcohol, NADP) | isobutyraldehyde + NADPH + H+ → isobutanol + NADP(+) + H2O | [cytoplasm] | - | g2509.t1 or g6352.t1 or g6454.t1 or g7069.t1 or g5513.t1 | -
histidinol-phosphatase | L-histidinol phosphate + H2O → L-histidinol + phosphate | [cytoplasm] | - | g3332.t1 | -
histidinol dehydrogenase | L-histidinol + 2 NAD + H2O → L-histidine + 2 NADH + 3 H+ | [cytoplasm] | - | g5632.t1 | -
hnRNP arginine N-methyltransferase | L-histidine + S-adenosyl-L-methionine → N(pros)-methyl-L-histidine + S-adenosyl-L-homocysteine + H+ | [cytoplasm] | - | g1585.t1 | -
asparagine synthase (glutamine-hydrolysing) | ATP + L-aspartate + L-glutamine + H2O → AMP + pyrophosphate + L-asparagine + L-glutamate + H+ | [cytoplasm] | - | g6125.t1 | -
carbamoyl-phosphate synthase (glutamine-hydrolysing) | 2 ATP + bicarbonate + L-glutamine + H2O → 2 ADP + carbamoyl phosphate + L-glutamate + phosphate + 2 H+ | [cytoplasm] | - | (g7515.t1 or g5783.t1) and (g5086.t1 or g5783.t1) | -
aspartate carbamoyltransferase | carbamoyl phosphate + L-aspartate → N-carbamoyl-L-aspartate + phosphate + H+ | [cytoplasm] | - | g5783.t1 | -
dihydroorotase | (S)-dihydroorotate + H2O ⇌ N-carbamoyl-L-aspartate + H+ | [cytoplasm] | - | g2793.t1 | -
ornithine carbamoyltransferase | carbamoyl phosphate + ornithine → L-citrulline + phosphate + H+ | [cytoplasm] | - | g2799.t1 | -
argininosuccinate synthase | ATP + L-aspartate + L-citrulline ⇌ (N(omega)-L-arginino)succinic acid + AMP + pyrophosphate + H+ | [cytoplasm] | - | g7117.t1 | -
argininosuccinate lyase | (N(omega)-L-arginino)succinic acid ⇌ fumarate + L-arginine | [cytoplasm] | - | g2401.t1 | -
arginase | L-arginine + H2O → ornithine + urea | [cytoplasm] | - | g2242.t1 | -
ornithine decarboxylase | ornithine + H+ → CO2 + putrescine | [cytoplasm] | - | g2330.t1 | -
urea carboxylase | ATP + bicarbonate + urea ⇌ ADP + phosphate + urea-1-carboxylic acid + H+ | [cytoplasm] | - | g179.t1 | -
allophanate hydrolase | urea-1-carboxylic acid + 3 H+ + H2O → 2 ammonium + 2 CO2 | [cytoplasm] | - | g179.t1 | -
Fumarate dependent DHORD | (S)-dihydroorotate + fumarate → orotate + succinate | [cytoplasm] | - | g4783.t1 | -
orotate phosphoribosyltransferase | pyrophosphate + orotidine 5'-(dihydrogen phosphate) ⇌ PRPP + orotate | [cytoplasm] | - | g719.t1 | -
ATP phosphoribosyltransferase | PRPP + ATP → 5-phosphoribosyl-ATP + pyrophosphate | [cytoplasm] | - | g203.t1 | -
phosphoribosyl-ATP pyrophosphatase | 5-phosphoribosyl-ATP + H2O → 1-(5-phosphoribosyl)-5'-AMP + pyrophosphate + H+ | [cytoplasm] | - | g5632.t1 | -
phosphoribosyl-AMP cyclohydrolase | 1-(5-phosphoribosyl)-5'-AMP + H2O → 1-(5-phospho-D-ribosyl)-5-[(5-phospho-D-ribosylamino)methylideneamino]imidazole-4-carboxamide | [cytoplasm] | - | g5632.t1 | -
1-(5-phosphoribosyl)-5-[(5-phosphoribosylamino)methylideneamino)imidazole-4-carboxamide isomerase | 1-(5-phospho-D-ribosyl)-5-[(5-phospho-D-ribosylamino)methylideneamino]imidazole-4-carboxamide → 5-[(5-phospho-1-deoxy-D-ribulos-1-ylamino)methylideneamino]-1-(5-phospho-D-ribosyl)imidazole-4-carboxamide | [cytoplasm] | - | g3292.t1 | -
Imidazole-glycerol-3-phosphate synthase | 5-[(5-phospho-1-deoxy-D-ribulos-1-ylamino)methylideneamino]-1-(5-phospho-D-ribosyl)imidazole-4-carboxamide + L-glutamine → AICAR + D-erythro-1-(imidazol-4-yl)glycerol 3-phosphate + L-glutamate + H+ | [cytoplasm] | - | g1317.t1 | -
imidazoleglycerol-phosphate dehydratase | D-erythro-1-(imidazol-4-yl)glycerol 3-phosphate → 3-(imidazol-4-yl)-2-oxopropyl dihydrogen phosphate + H2O | [cytoplasm] | - | g1326.t1 | -
phosphoribosylpyrophosphate amidotransferase | PRPP + L-glutamine + H2O → 5-phosphoribosylamine + pyrophosphate + L-glutamate | [cytoplasm] | - | g3163.t1 | -
guanine phosphoribosyltransferase | PRPP + guanine ⇌ pyrophosphate + GMP | [cytoplasm] | - | g5566.t1 | -
5'-nucleotidase (GMP) | GMP + H2O → guanosine + phosphate | [cytoplasm] | - | - | -
gnnuc | guanosine + H2O → D-ribose + guanine | [cytoplasm] | - | g322.t1 | -
guanosine kinase | ATP + guanosine → ADP + GMP + H+ | [cytoplasm] | - | - | -
guanylate kinase | ATP + GMP ⇌ ADP + GDP | [cytoplasm] | - | g6293.t1 | -
guanylate kinase (GMP:dATP) | dATP + GMP ⇌ dADP + GDP | [cytoplasm] | - | g6293.t1 | -
deoxyadenylate kinase | ATP + dAMP ⇌ ADP + dADP | [cytoplasm] | - | - | -
nucleoside diphosphate kinase | ATP + dADP ⇌ ADP + dATP | [cytoplasm] | - | g3281.t1 | -
ribonucleotide reductase | ADP + TRX1 ⇌ dADP + YLR043C disulphide + H2O | [cytoplasm] | - | (g3457.t1 or g1698.t1) and g6971.t1 | -
thioredoxin reductase (NADPH) | NADPH + YLR043C disulphide + H+ → NADP(+) + TRX1 | [cytoplasm] | - | g2589.t1 and g6971.t1 | -
hydrogen peroxide reductase (thioredoxin) | hydrogen peroxide + TRX1 → YLR043C disulphide + 2 H2O | [cytoplasm] | - | g3976.t1 and g6971.t1 | -
ribonucleotide reductase | CDP + TRX1 ⇌ dCDP + YLR043C disulphide + H2O | [cytoplasm] | - | (g3457.t1 or g1698.t1) and g6971.t1 | -
cytidylate kinase (dCMP) | ATP + dCMP ⇌ ADP + dCDP | [cytoplasm] | - | - | -
nucleoside diphosphate kinase | ATP + dCDP ⇌ ADP + dCTP | [cytoplasm] | - | g3281.t1 | -
dCTP deaminase | dCTP + H+ + H2O → ammonium + dUTP | [cytoplasm] | - | g2867.t1 | -
ribonucleotide reductase | GDP + TRX1 ⇌ dGDP + YLR043C disulphide + H2O | [cytoplasm] | - | (g3457.t1 or g1698.t1) and g6971.t1 | -
deoxyguanylate kinase (dGMP:ATP) | ATP + dGMP ⇌ ADP + dGDP | [cytoplasm] | - | g6293.t1 | -
nucleoside-diphosphatase (dGDP) | dGDP + H2O → dGMP + phosphate + H+ | [cytoplasm] | - | - | -
5'-nucleotidase (dGMP) | dGMP + H2O → 2'-deoxyguanosine + phosphate | [cytoplasm] | - | - | -
DNA_synthesis | 3.372 ATP + 0.203 dAMP + 0.297 dCMP + 0.297 dGMP + 0.203 dTMP + 3.372 H2O → 3.372 ADP + 3.372 phosphate + 3.372 H+ + DNA | [cytoplasm] | - | - | -
nucleoside diphosphate kinase | ATP + dGDP ⇌ ADP + dGTP | [cytoplasm] | - | g3281.t1 | -
nucleoside-triphosphatase (dGTP) | dGTP + H2O → dGDP + phosphate + H+ | [cytoplasm] | - | - | -
ribonucleotide reductase | TRX1 + TDP ⇌ dTDP + YLR043C disulphide + H2O | [cytoplasm] | - | (g3457.t1 or g1698.t1) and g6971.t1 | -
dTMP kinase | ATP + dTMP ⇌ ADP + dTDP | [cytoplasm] | - | g3698.t1 | -
nucleoside diphosphate kinase | ATP + dTDP ⇌ ADP + dTTP | [cytoplasm] | - | g3281.t1 | -
phosphoadenylyl-sulfate reductase (thioredoxin) | 3'-phospho-5'-adenylyl sulfate + TRX1 → adenosine 3',5'-bismonophosphate + sulphite + YLR043C disulphide + 2 H+ | [cytoplasm] | - | g6971.t1 and g5093.t1 | -
3',5'-bisphosphate nucleotidase | adenosine 3',5'-bismonophosphate + H2O → AMP + phosphate | [cytoplasm] | - | g3119.t1 | -
ribonucleoside-triphosphate reductase (ATP) | ATP + TRX1 → dATP + YLR043C disulphide + H2O | [cytoplasm] | - | g6971.t1 | -
ribonucleoside-triphosphate reductase (CTP) | CTP + TRX1 → dCTP + YLR043C disulphide + H2O | [cytoplasm] | - | g6971.t1 | -
ribonucleoside-triphosphate reductase (GTP) | GTP + TRX1 → dGTP + YLR043C disulphide + H2O | [cytoplasm] | - | g6971.t1 | -
ribonucleoside-triphosphate reductase (UTP) | UTP + TRX1 → dUTP + YLR043C disulphide + H2O | [cytoplasm] | - | g6971.t1 | -
RNA_synthesis | 0.262 AMP + 2.4 ATP + 0.2 CMP + 0.322 GMP + 0.216 UMP + 2.4 H2O → 2.4 ADP + 2.4 phosphate + 2.4 H+ + RNA | [cytoplasm] | - | - | -
uracil phosphoribosyltransferase | PRPP + uracil ⇌ pyrophosphate + UMP | [cytoplasm] | - | g2959.t1 | -
5'-nucleotidase (UMP) | UMP + H2O ⇌ phosphate + uridine | [cytoplasm] | - | g6154.t1 | -
pyrimidine-nucleoside phosphorylase (uracil) | phosphate + uridine ⇌ alpha-D-ribose 1-phosphate + uracil | [cytoplasm] | - | - | -
purine-nucleoside phosphorylase (inosine) | inosine + phosphate ⇌ alpha-D-ribose 1-phosphate + hypoxanthine | [cytoplasm] | - | g787.t1 | -
yUMP synthetase | ribose-5-phosphate + uracil ⇌ pseudouridine 5'-phosphate + H2O | [cytoplasm] | - | g7033.t1 or g5881.t1 or g4806.t1 | -
uridine kinase (ATP:uridine) | ATP + uridine → ADP + UMP + H+ | [cytoplasm] | - | g2301.t1 | -
uridine kinase (GTP:uridine) | GTP + uridine → GDP + UMP + H+ | [cytoplasm] | - | g2301.t1 | -
CTP synthase (glutamine) | ATP + L-glutamine + UTP + H2O → ADP + CTP + L-glutamate + phosphate + 2 H+ | [cytoplasm] | - | g5120.t1 | -
nucleoside diphosphate kinase | ATP + CDP ⇌ ADP + CTP | [cytoplasm] | - | g3281.t1 | -
glutaminase | L-glutamine + H2O → ammonium + L-glutamate | [cytoplasm] | - | - | -
glutamine-fructose-6-phosphate transaminase | D-fructose 6-phosphate + L-glutamine → alpha-D-glucosamine 6-phosphate + L-glutamate | [cytoplasm] | - | g4267.t1 | -
glucosamine-6-phosphate deaminase | alpha-D-glucosamine 6-phosphate + H2O → ammonium + D-fructose 6-phosphate | [cytoplasm] | - | - | -
mannose-6-phosphate isomerase | D-mannose 6-phosphate ⇌ D-fructose 6-phosphate | [cytoplasm] | - | g537.t1 | -
quinolinate synthase | dihydroxyacetone phosphate + iminoaspartic acid → phosphate + quinolinate(2-) + 2 H2O | [cytoplasm] | - | - | -
glutamate-5-semialdehyde dehydrogenase | L-gamma-glutamyl phosphate + NADH + H+ → L-glutamic 5-semialdehyde + NAD + phosphate | [cytoplasm] | - | g6011.t1 | -
glutathione peridoxase | 2 glutathione + hydrogen peroxide ⇌ glutathione disulfide + 2 H2O | [cytoplasm] | - | g1194.t1 or g4814.t1 | -
glutathione oxidoreductase | glutathione disulfide + NADPH + H+ → 2 glutathione + NADP(+) | [cytoplasm] | - | (g6601.t1 or g1194.t1) and g7651.t1 | -
IMP dehydrogenase | IMP + NAD + H2O ⇌ xanthosine-5-phosphate + NADH + H+ | [cytoplasm] | - | g7241.t1 | -
adenosine kinase | adenosine + ATP → ADP + AMP + H+ | [cytoplasm] | - | g4367.t1 | -
methylenetetrahydrofolate dehydrogenase (NAD) | 5,10-methylenetetrahydrofolate(2-) + NAD → 5,10-methenyl-THF + NADH | [cytoplasm] | - | g1727.t2 | -
thymidylate synthase | 5,10-methylenetetrahydrofolate(2-) + dUMP → dihydrofolic acid + dTMP | [cytoplasm] | - | g1063.t1 | -
dihydrofolate reductase | dihydrofolic acid + NADPH + H+ → THF + NADP(+) | [cytoplasm] | - | g1579.t1 | -
5'-nucleotidase (dTMP) | dTMP + H2O → phosphate + thymidine | [cytoplasm] | - | - | -
thymidine kinase (ATP:thymidine) | ATP + thymidine → ADP + dTMP + H+ | [cytoplasm] | - | - | -
inosine monophosphate cyclohydrolase | phosphoribosyl-formamido-carboxamide ⇌ IMP + H2O | [cytoplasm] | - | g7656.t1 | -
5'-nucleotidase (IMP) | IMP + H2O ⇌ inosine + phosphate | [cytoplasm] | - | YALI0E11913g | -
insosine kinase | ATP + inosine → ADP + IMP + H+ | [cytoplasm] | - | - | -
3',5'-cyclic-nucleotide phosphodiesterase | 3',5'-cyclic IMP + H2O → IMP + H+ | [cytoplasm] | - | g2672.t1 | -
3',5'-cyclic-nucleotide phosphodiesterase | 3',5'-cyclic GMP + H2O → GMP + H+ | [cytoplasm] | - | g2672.t1 | -
3',5'-cyclic-nucleotide phosphodiesterase | 3',5'-cyclic CMP + H2O → CMP + H+ | [cytoplasm] | - | g2672.t1 | -
3-(4-hydroxyphenyl-)lactate formation | 3-(4-hydroxyphenyl)pyruvate + NADH + H+ → 3-(4-hydroxyphenyl)lactate + NAD | [mitochondrion] | - | - | -
4-hydroxycinnamate formation | 3-(4-hydroxyphenyl)lactate → trans-4-coumarate + H2O | [mitochondrion] | - | - | -
coumaroyl-CoA formation | ATP + CoA + trans-4-coumarate → 4-coumaroyl-CoA + AMP + pyrophosphate | [mitochondrion] | - | - | -
4-hydroxybenzoyl-CoA formation | 4-coumaroyl-CoA + CoA + NAD + H2O → 4-hydroxybenzoyl-CoA + acetyl-CoA + NADH + H+ | [mitochondrion] | - | - | -
4-hydroxybenzoate formation | 4-hydroxybenzoyl-CoA + H2O → 4-hydroxybenzoate + CoA + H+ | [mitochondrion] | - | - | -
hydroxybenzoate octaprenyltransferase | 4-hydroxybenzoate + hexaprenyl diphosphate → 3-hexaprenyl-4-hydroxybenzoic acid + pyrophosphate | [mitochondrion] | - | g5278.t1 | -
3-deoxy-D-arabino-heptulosonate 7-phosphate synthetase | D-erythrose 4-phosphate(2-) + phosphoenolpyruvate + H2O → 7-phospho-2-dehydro-3-deoxy-D-arabino-heptonic acid + phosphate | [cytoplasm] | - | g301.t1 or g7211.t1 | -
3-dehydroquinate synthase | 7-phospho-2-dehydro-3-deoxy-D-arabino-heptonic acid → 3-dehydroquinate + phosphate | [cytoplasm] | - | g6195.t1 | -
3-dehydroquinate dehydratase | 3-dehydroquinate → 3-dehydroshikimate + H2O | [cytoplasm] | - | g6195.t1 | -
shikimate dehydrogenase | 3-dehydroshikimate + NADPH + H+ → NADP(+) + shikimate | [cytoplasm] | - | g6195.t1 | -
shikimate kinase | ATP + shikimate → 3-phosphoshikimic acid + ADP + H+ | [cytoplasm] | - | g6195.t1 | -
3-phosphoshikimate 1-carboxyvinyltransferase | 3-phosphoshikimic acid + phosphoenolpyruvate → 5-O-(1-carboxyvinyl)-3-phosphoshikimic acid + phosphate | [cytoplasm] | - | g6195.t1 | -
chorismate synthase | 5-O-(1-carboxyvinyl)-3-phosphoshikimic acid → chorismate(2-) + phosphate | [cytoplasm] | - | g781.t1 | -
chorismate mutase | chorismate(2-) → prephenate(2-) | [cytoplasm] | - | g1728.t1 | -
prephenate dehydratase | prephenate(2-) + H+ → CO2 + keto-phenylpyruvate + H2O | [cytoplasm] | - | g2104.t1 | -
prephenate dehydrogenase | NAD + prephenate(2-) → 3-(4-hydroxyphenyl)pyruvate + CO2 + NADH | [cytoplasm] | - | - | -
chorismate pyruvate lyase | chorismate(2-) → 4-hydroxybenzoate + pyruvate | [cytoplasm] | - | - | -
3-hexaprenyl-4,5-dihydroxybenzoate hydroxylase | 3-hexaprenyl-4-hydroxybenzoic acid + 0.5 oxygen → 3-hexaprenyl-4,5-dihydroxybenzoic acid | [cytoplasm] | - | - | -
3-hexaprenyl-4-hydroxy-5-methoxybenzoate decarboxylase | 3-hexaprenyl-4-hydroxy-5-methoxybenzoic acid + H+ → 2-hexaprenyl-6-methoxyphenol + CO2 | [mitochondrion] | - | - | -
3-hydroxyacyl-CoA dehydrogenase (3-oxodecanoyl-CoA) | 3-oxodecanoyl-CoA + NADH + H+ ⇌ (S)-3-hydroxydecanoyl-CoA + NAD | [peroxisome] | - | g3992.t1 | -
3-hydroxyacyl-CoA dehydratase (3-hydroxydecanoyl-CoA) | (S)-3-hydroxydecanoyl-CoA ⇌ trans-dec-2-enoyl-CoA + H2O | [peroxisome] | - | g3992.t1 | -
3-hydroxyacyl-CoA dehydrogenase (3-oxodecanoyl-CoA) | 3-oxolauroyl-CoA + NADH + H+ ⇌ (S)-3-hydroxylauroyl-CoA + NAD | [peroxisome] | - | g3992.t1 | -
3-hydroxyacyl-CoA dehydratase (3-hydroxydodecanoyl-CoA) | (S)-3-hydroxylauroyl-CoA ⇌ trans-dodec-2-enoyl-CoA + H2O | [peroxisome] | - | g3992.t1 | -
3-hydroxyacyl-CoA dehydrogenase (3-oxohexadecanoyl-CoA) | 3-oxopalmitoyl-CoA + NADH + H+ ⇌ (S)-3-hydroxypalmitoyl-CoA + NAD | [peroxisome] | - | g3992.t1 | -
3-hydroxyacyl-CoA dehydratase (3-hydroxyhexadecanoyl-CoA) | (S)-3-hydroxypalmitoyl-CoA ⇌ hexadec-2-enoyl-CoA + H2O | [peroxisome] | - | g3992.t1 | -
fatty acid oxidation | 7 CoA + hexadec-2-enoyl-CoA + 7 NAD + NADPH + 7 oxygen + 7 H2O → 8 acetyl-CoA + 7 hydrogen peroxide + 7 NADH + NADP(+) + 6 H+ | [peroxisome] | - | (g4801.t1 or g4801.t1 or g4801.t1 or g4801.t1 or g4801.t1 or g4801.t1) and g944.t1 and g3992.t1 and g7029.t1 and g5929.t1 | -
carnitine O-acetyltransferase | (R)-carnitine + acetyl-CoA ⇌ CoA + O-acetylcarnitine | [peroxisome] | - | g5379.t1 | -
citrate synthase | acetyl-CoA + oxaloacetate(2-) + H2O → citrate(3-) + CoA + H+ | [peroxisome] | - | g846.t1 or g846.t1 | -
malate synthase | acetyl-CoA + glyoxylate + H2O → (S)-malate + CoA + H+ | [peroxisome] | - | g1643.t1 | -
malate dehydrogenase | (S)-malate + NAD ⇌ NADH + oxaloacetate(2-) + H+ | [peroxisome] | - | g6978.t1 or g7650.t1 | -
aspartate transaminase | 2-oxoglutarate + L-aspartate ⇌ L-glutamate + oxaloacetate(2-) | [peroxisome] | - | g6014.t1 | -
tyrosine transaminase | 3-(4-hydroxyphenyl)pyruvate + L-glutamate → 2-oxoglutarate + L-tyrosine | [peroxisome] | - | g6014.t1 | -
L-erythro-4-hydroxyglutamate:2-oxoglutarate aminotransferase | 2-oxoglutarate + erythro-4-hydroxy-L-glutamic acid → 4-hydroxy-2-oxoglutarate(2-) + L-glutamate | [peroxisome] | - | g6014.t1 | -
fatty acid oxidation (butyryl-CoA) | CoA + NAD + oxygen + H2O + butyryl-CoA ⇌ acetyl-CoA + hydrogen peroxide + NADH + H+ | [peroxisome] | - | g3992.t1 and g944.t1 and (g4801.t1 or g4801.t1 or g4801.t1 or g4801.t1 or g4801.t1 or g4801.t1) | -
isocitrate dehydrogenase (NADP+) | isocitrate(3-) + NADP(+) → 2-oxoglutarate + CO2 + NADPH | [peroxisome] | - | g4275.t1 | -
fatty acid oxidation | 7 CoA + hexadec-2-enoyl-CoA + 7 NAD + 6 oxygen + 7 H2O → 8 acetyl-CoA + 6 hydrogen peroxide + 7 NADH + 7 H+ | [peroxisome] | - | (g4801.t1 or g4801.t1 or g4801.t1 or g4801.t1 or g4801.t1 or g4801.t1) and g944.t1 and g3992.t1 and g7029.t1 | -
fatty-acid--CoA ligase (hexadecenoate) | ATP + CoA + palmitoleate ⇌ AMP + pyrophosphate + hexadec-2-enoyl-CoA | [peroxisome] | - | g6897.t1 | -
3-hydroxyacyl-CoA dehydrogenase (3-oxooctadecanoyl-CoA) | 3-oxooctadecanoyl-CoA + NADH + H+ ⇌ 3-hydroxyoctadecanoyl-CoA + NAD | [peroxisome] | - | g3992.t1 | -
3-hydroxyacyl-CoA dehydratase (3-hydroxyoctadecanoyl-CoA) | 3-hydroxyoctadecanoyl-CoA ⇌ trans-octadec-2-enoyl-CoA + H2O | [peroxisome] | - | g3992.t1 | -
3-hydroxyacyl-CoA dehydrogenase (3-oxotetradecanoyl-CoA) | 3-oxotetradecanoyl-CoA + NADH + H+ ⇌ (S)-3-hydroxytetradecanoyl-CoA + NAD | [peroxisome] | - | g3992.t1 | -
3-hydroxyacyl-CoA dehydratase (3-hydroxytetradecanoyl-CoA) | (S)-3-hydroxytetradecanoyl-CoA ⇌ trans-tetradec-2-enoyl-CoA + H2O | [peroxisome] | - | g3992.t1 | -
3-isopropylmalate dehydratase | (2R,3S)-3-isopropylmalate ⇌ 2-isopropylmaleic acid + H2O | [cytoplasm] | - | g1104.t1 | -
3-isopropylmalate dehydrogenase | (2R,3S)-3-isopropylmalate + NAD → (2S)-2-isopropyl-3-oxosuccinate(2-) + NADH + H+ | [cytoplasm] | - | g5970.t1 | -
2-oxo-4-methyl-3-carboxypentanoate decarboxylation | (2S)-2-isopropyl-3-oxosuccinate(2-) + H+ → 4-methyl-2-oxopentanoate + CO2 | [cytoplasm] | - | g6364.t1 | -
4-aminobenzoate synthase | 4-amino-4-deoxychorismate(2-) → 4-aminobenzoate + pyruvate + H+ | [cytoplasm] | - | g1934.t1 | -
4-hydroxy-L-threonine synthase | 4-(phosphonooxy)-L-threonine + H2O → 4-hydroxy-L-threonine + phosphate | [cytoplasm] | - | g3356.t1 | -
4PP-IP5 depyrophosphorylation to IP6 | 4-diphospho-1D-myo-inositol pentakisphosphate + H2O ⇌ myo-inositol hexakisphosphate + phosphate + 2 H+ | [cytoplasm] | - | g6961.t1 or g3327.t1 | -
6PP-IP5 depyrophosphorylation to IP6 | 6-diphospho-1D-myo-inositol pentakisphosphate + H2O ⇌ myo-inositol hexakisphosphate + phosphate + 2 H+ | [cytoplasm] | - | g6961.t1 or g3327.t1 | -
5'-methylthioadenosine phosphorylase | 5'-S-methyl-5'-thioadenosine + phosphate → adenine + S-methyl-5-thio-alpha-D-ribose 1-phosphate | [cytoplasm] | - | g787.t1 | -
5-methylthioribose-1-phosphate isomerase | S-methyl-5-thio-alpha-D-ribose 1-phosphate ⇌ S-methyl-5-thio-D-ribulose 1-phosphate | [cytoplasm] | - | - | -
5-methylthio-5-deoxy-D-ribulose 1-phosphate dehydratase | S-methyl-5-thio-D-ribulose 1-phosphate → 5-(methylsulfanyl)-2,3-dioxopentyl phosphate + H2O | [cytoplasm] | - | - | -
5'-nucleotidase (AMP) | AMP + H2O → adenosine + phosphate | [cytoplasm] | - | - | -
5'-nucleotidase (dCMP) | dCMP + H2O → deoxycytidine + phosphate | [cytoplasm] | - | - | -
deoxycytidine deaminase | deoxycytidine + H2O → 2'-deoxyuridine + ammonium | [cytoplasm] | - | g1244.t1 | -
deoxyuridine kinase (ATP:deoxyuridine) | 2'-deoxyuridine + ATP → ADP + dUMP + H+ | [cytoplasm] | - | - | -
5'-nucleotidase (dUMP) | dUMP + H2O → 2'-deoxyuridine + phosphate | [cytoplasm] | - | - | -
dCMP deaminase | dCMP + H+ + H2O ⇌ ammonium + dUMP | [cytoplasm] | - | g2867.t1 | -
5-diphosphoinositol-1,2,3,4,6-pentakisphosphate diphosphohydrolase | 5-diphospho-1D-myo-inositol pentakisphosphate + H2O → myo-inositol hexakisphosphate + phosphate + 2 H+ | [cytoplasm] | - | g3327.t1 | -